CDP-diacylglycerol biosynthesis in Planosporangium flavigriseum

Class: Phospholipid metabolism. Proteins placed by automatic annotation (unreviewed entries).

Sub-pathway: CDP-diacylglycerol from sn-glycerol 3-phosphate
Step 3 of 3: phosphatidate cytidylyltransferase (EC 2.7.7.41). Genes: Pfl04_13850 (A0A8J3LSU7)
  a 1,2-diacyl-sn-glycero-3-phosphate + CTP + H(+) = a CDP-1,2-diacyl-sn-glycerol + diphosphate [RHEA:16229]
